Organism: Glycine max
Source: MapMan bin assignment (PLAZA 5.0)

Genes assigned to this bin (2):
- LOC100782608 (biogenesis of lysosome-related organelles complex 1 subunit 2)
- LOC100305617 (uncharacterized LOC100305617)

MapMan bin: Vesicle trafficking > endocytic trafficking > Retromer-mediated protein recycling > BLOC-1 regulatory complex > component BLOS2
Identifier: 22.4.2.4.2
Parent bin: Vesicle trafficking > endocytic trafficking > Retromer-mediated protein recycling > BLOC-1 regulatory complex
